# Nucleotide excision repair - Polaribacter pectinis
KEGG pathway ppec03420
Organism: Polaribacter pectinis (Prokaryotes > Bacteria > Bacteroidota > Polaribacter)
Genes are placed on KEGG's reference pathway by orthology. The organism may not use every step.
Only part of this genome's gene assignments is listed here.
Class: Genetic Information Processing > Replication and repair

Nucleotide excision repair (NER) is a mechanism to recognize and repair bulky DNA damage caused by compounds, environmental carcinogens, and exposure to UV-light. In humans hereditary defects in the NER pathway are linked to at least three diseases: xeroderma pigmentosum (XP), Cockayne syndrome (CS), and trichothiodystrophy (TTD). The repair of damaged DNA involves at least 30 polypeptides within two different sub-pathways of NER known as transcription-coupled repair (TCR-NER) and global genome repair (GGR-NER). TCR refers to the expedited repair of lesions located in the actively transcribed strand of genes by RNA polymerase II (RNAP II). In GGR-NER the first step of damage recognition involves XPC-hHR23B complex together with XPE complex (in prokaryotes, uvrAB complex). The following steps of GGR-NER and TCR-NER are similar.

## Genes
  ligA (H9W90_06675): NAD-dependent DNA ligase LigA [K01972; EC 6.5.1.2]
  polA (H9W90_13825): DNA polymerase I [K02335; EC 2.7.7.7]
  H9W90_04990: UvrD-helicase domain-containing protein [K03657; EC 5.6.2.4]
  uvrA (H9W90_02115): excinuclease ABC subunit A [K03701]
  uvrA (H9W90_03680): excinuclease ABC subunit A [K03701]
  uvrB (H9W90_05895): excinuclease ABC subunit B [K03702]
  uvrC (H9W90_14710): excinuclease ABC subunit C [K03703]
  mfd (H9W90_13585): transcription-repair coupling factor [K03723; EC 5.6.2.4]
